Organism: Nesterenkonia sandarakina. Proteins placed by automatic annotation (unreviewed entries).

Other members. Genes: BCL67_107157 (A0A2T0YM19)

Pathway: dTDP-L-rhamnose biosynthesis (carbohydrate biosynthesis) in Nesterenkonia sandarakina.
